Gut microbiome atlas model msp_1131: Aminoacyl-tRNA biosynthesis
Organism: unclassified Eggerthella (metagenomic species pangenome msp_1131)
16 reactions.
The model file names no subsystems; reactions are grouped by the subsystem or pathway that their identifiers have in BiGG, VMH, KEGG or MetaCyc, so a group may be only a fragment of its pathway.

1. L-Tyrosine:tRNA(Tyr) ligase (AMP-forming), EC 6.1.1.1
   ATP + H+ + L-Tyrosine + tRNA(Tyr) => PPi + AMP + L-Tyrosyl-tRNA(Tyr)  (cytosol)

2. L-Alanine:tRNA(Ala) ligase (AMP-forming), EC 6.1.1.7
   ATP + L-Alanine + H+ + tRNA(Ala) => PPi + AMP + L-Alanyl-tRNA  (cytosol)

3. L-Arginine:tRNA(Arg) ligase (AMP-forming), EC 6.1.1.19
   ATP + L-Arginine + H+ + tRNA(Arg) => PPi + AMP + L-Arginyl-tRNA  (cytosol)

4. L-Cysteine:tRNA(Cys) ligase (AMP-forming), EC 6.1.1.16
   ATP + H+ + L-Cysteine + tRNA(Cys) => PPi + AMP + L-Cysteinyl-tRNA(Cys)  (cytosol)

5. Glycine:tRNA(Gly) ligase (AMP-forming), EC 6.1.1.14
   ATP + Glycine + H+ + tRNA(Gly) => PPi + AMP + Glycyl-tRNA(Gly)  (cytosol)

6. L-Histidine:tRNA(His) ligase (AMP-forming), EC 6.1.1.21
   ATP + H+ + L-Histidine + tRNA(His) => PPi + AMP + L-Histidyl-tRNA(His)  (cytosol)

7. L-Isoleucine:tRNA(Ile) ligase (AMP-forming), EC 6.1.1.5
   ATP + H+ + L-Isoleucine + tRNA(Ile) => PPi + AMP + L-Isoleucyl-tRNA(Ile)  (cytosol)

8. L-Leucine:tRNA(Leu) ligase (AMP-forming), EC 6.1.1.4
   ATP + H+ + L-Leucine + tRNA(Leu) => PPi + AMP + L-Leucyl-tRNA  (cytosol)

9. L-Methionine:tRNAMet ligase (AMP-forming), EC 6.1.1.10
   ATP + L-Methionine + H+ + tRNA(Met) => PPi + AMP + L-Methionyl-tRNA  (cytosol)

10. L-Phenylalanine:tRNA(Ala) ligase (AMP-forming), EC 6.1.1.20
   ATP + L-Phenylalanine + H+ + tRNA(Phe) => PPi + AMP + L-Phenylalanyl-tRNA(Phe)  (cytosol)

11. L-Proline:tRNA(Pro) ligase (AMP-forming), EC 6.1.1.15
   ATP + H+ + L-Proline + tRNA(Pro) => PPi + AMP + L-Prolyl-tRNA(Pro)  (cytosol)

12. L-Serine:tRNA(Ser) ligase (AMP-forming), EC 6.1.1.11
   ATP + L-Serine + tRNA(Ser) => PPi + AMP + L-Seryl-tRNA(Ser)  (cytosol)

13. L-Threonine:tRNA(Thr) ligase (AMP-forming), EC 6.1.1.3
   ATP + L-Threonine + tRNA(Thr) => PPi + AMP + L-Threonyl-tRNA(Thr)  (cytosol)

14. L-Tryptophan -tRNA(Trp) ligase (AMP-forming), EC 6.1.1.2
   ATP + L-Tryptophan + H+ + tRNA(Trp) => PPi + AMP + L-Tryptophanyl-tRNA(Trp)  (cytosol)

15. L-Valine:tRNAVal ligase (AMP-forming), EC 6.1.1.9
   ATP + H+ + L-Valine + tRNA(Val) => PPi + AMP + L-Valyl-tRNA(Val)  (cytosol)

16. L-Aspartate:tRNA(Asp) ligase (AMP-forming), EC 6.1.1.12, 6.1.1.23
   ATP + L-Aspartate + H+ + tRNA(Asp) => PPi + AMP + L-Aspartyl-tRNA(Asp)  (cytosol)